STK40: predicted functional interactions
Reactome functional interaction network. Organism: Homo sapiens.

STK40 has a predicted functional interaction (classifier score) with FOSL2 (0.88).